One subsystem of Corynebacterium-Pseudopelargi (paromita98/RECONSTRUCTION-OF-GENOME-SCALE-METABOLIC-MODEL), a genome-scale metabolic model of Corynebacterium pseudopelargi: 14 reactions and 6 genes.

reaction | equation | compartment | EC | gene rule | PMID
4-hydroxybenzaldehyde:NAD+ oxidoreductase | H2O + NAD + p-Hydroxybenzaldehyde <=> 2 H+ + NADH + 4-Hydroxybenzoate | cytosol | 1.2.1.28 | NZ_CP033898_1_1733882_1732407 or NZ_CP033898_1_1740714_1742144 | -
Aromatic alcohol:NAD+ oxidoreductase | NAD + Phenylcarbinol <=> H+ + NADH + Benzaldehyde | cytosol | 1.1.1.90 | - | -
Benzaldehyde:NAD+ oxidoreductase | H2O + NAD + Benzaldehyde <=> 2 H+ + NADH + Benzoate | cytosol | 1.2.1.29 | NZ_CP033898_1_149872_148388 or NZ_CP033898_1_1668525_1667101 or NZ_CP033898_1_1733882_1732407 or NZ_CP033898_1_1740702_1742135 or NZ_CP033898_1_743720_742254 | -
cyclohexanol:NAD+ oxidoreductase | H+ + NADH + Cyclohexanone <=> NAD + Hexalin | cytosol | 1.1.1.90 | - | -
Phenylethylalcohol:NAD+ oxidoreductase | NAD + 2-phenylethanol <=> H+ + NADH + alpha-Tolualdehyde | cytosol | 1.1.1.90 | - | -
4-Hydroxyphenylethanol:NAD+ oxidoreductase | NAD + Tyrosol <=> H+ + NADH + 4-Hydroxyphenylacetaldehyde | cytosol | 1.1.1.90 | - | -
p-Cumic alcohol:NAD+ oxidoreductase | NAD + p-Cumic alcohol <=> H+ + NADH + Cuminaldehyde | cytosol | 1.1.1.90 | - | -
4-Methylbenzyl alcohol:NAD+ oxidoreductase | NAD + 4-Tolylcarbinol <=> H+ + NADH + p-Tolualdehyde | cytosol | 1.1.1.90 | - | -
p-Methylbenzaldehyde:NADP+ oxidoreductase | H2O + NADP + p-Tolualdehyde <=> 2 H+ + NADPH + Toluate | cytosol | 1.2.1.28 | NZ_CP033898_1_1668525_1667101 | -
Benzyl alcohol dehydrogenase | NAD + 3-methylbenzylalcohol <=> H+ + NADH + m-Tolualdehyde | cytosol | 1.1.1.90 | - | -
rxn03935 | H2O + NADP + m-Tolualdehyde <=> 2 H+ + NADPH + m-toluate | cytosol | 1.2.1.28 | NZ_CP033898_1_1668525_1667101 | -
rxn03650 | NAD + 2-Methylbenzyl alcohol <=> H+ + NADH + o-Tolualdehyde | cytosol | 1.1.1.90 | - | -
rxn03934 | H2O + NADP + o-Tolualdehyde <=> 2 H+ + NADPH + o-Toluate | cytosol | 1.2.1.28 | NZ_CP033898_1_1668525_1667101 | -
3-hydroxybenzaldehyde:NAD+ oxidoreductase | H2O + NAD + 3-Hydroxybenzaldehyde <=> 2 H+ + NADH + 3-Hydroxybenzoate | cytosol | 1.2.1.28 | NZ_CP033898_1_1733882_1732407 or NZ_CP033898_1_1740714_1742144 | -

Genes: NZ_CP033898_1_1733882_1732407, NZ_CP033898_1_1740714_1742144, NZ_CP033898_1_149872_148388, NZ_CP033898_1_1668525_1667101, NZ_CP033898_1_1740702_1742135, NZ_CP033898_1_743720_742254

Subsystem: 1,4-dimethylbenzene degradation to 4-methylbenzoate